Pathway: Terpenoid backbone biosynthesis - Shewanella algae
KEGG pathway salg00900
Organism: Shewanella algae (Prokaryotes > Bacteria > other Gammaproteobacteria > Shewanella)
The steps and any description are KEGG's general ones. This genome's genes are matched to them by orthology.
Only part of this genome's gene assignments is listed here.
Class: Metabolism > Metabolism of terpenoids and polyketides

Reactions:
  Acetyl-CoA <=> Acetoacetyl-CoA. 2 Acetyl-CoA <=> CoA + Acetoacetyl-CoA (R00238, EC 2.3.1.9). Catalysed by acetyl-CoA C-acetyltransferase: BS332_15090.
  D-Glyceraldehyde 3-phosphate + Pyruvate <=> 1-Deoxy-D-xylulose 5-phosphate. Pyruvate + D-Glyceraldehyde 3-phosphate <=> 1-Deoxy-D-xylulose 5-phosphate + CO2 (R05636, EC 2.2.1.7). Catalysed by 1-deoxy-D-xylulose-5-phosphate synthase: BS332_00480, BS332_14230.
  2-C-Methyl-D-erythritol 4-phosphate => 4-(Cytidine 5'-diphospho)-2-C-methyl-D-erythritol. 2-C-Methyl-D-erythritol 4-phosphate + CTP <=> 4-(Cytidine 5'-diphospho)-2-C-methyl-D-erythritol + Diphosphate (R05633, EC 2.7.7.60). Catalysed by 2-C-methyl-D-erythritol 4-phosphate cytidylyltransferase: BS332_00190.
